Porphyrin and chlorophyll metabolism in Candidatus Nitrosopumilus koreensis AR1
Subsystem of Path2Models BMID000000142260, a genome-scale metabolic model of Candidatus Nitrosopumilus koreensis AR1. It holds 30 reactions and 26 genes.
The model assigns no subsystems; reactions are grouped by the KEGG pathway of their KEGG reaction, so a group may be only a fragment of its pathway. Arrows are two-way because the pipeline did not curate directions.

reaction | equation | compartment | EC | gene rule | PMID
MNXR55622_i: protoheme IX farnesyltransferase | H2O + heme b + Farnesyl diphosphate <-> diphosphate(3-) + ferroheme o | intracellular | 2.5.1.- | NKOR_RS06855 [NKOR_06900] or cyoE [NKOR_08645] | -
MNXR2936_i: R07412 | ferroheme o <-> heme a | intracellular | - | NKOR_RS00725 [NKOR_00725] | -
MNXR2980_i: porphobilinogen:(4-[2-carboxyethyl]-3-[carboxymethyl]pyrrol-2-yl)methyltransferase (hydrolysing) | H2O + 4 porphobilinogen(1-) <-> 4 NH4(+) + preuroporphyrinogen(8-) | intracellular | 2.5.1.61, 4.2.1.24, 4.3.1.8 | hemC [NKOR_02525] | -
MNXR5287_i: Hydroxymethylbilane hydro-lyase(cyclizing) | H2O + uroporphyrinogen III(8-) <-> preuroporphyrinogen(8-) | intracellular | 4.2.1.75 | NKOR_RS02525 [NKOR_02535] | -
MNXR4380_i: 5-aminolevulinate hydro-lyase (adding 5-aminolevulinate and cyclizing; porphobilinogen-forming) | H(+) + 2 H2O + porphobilinogen(1-) <-> 2 5-aminolevulinate | intracellular | 4.2.1.24 | hemB [NKOR_02615] | -
MNXR2422_i: (S)-4-Amino-5-oxopentanoate 4,5-aminomutase | 5-aminolevulinate <-> (S)-4-amino-5-oxopentanoic acid zwitterion | intracellular | 5.4.3.8 | hemL [NKOR_02520] or NKOR_RS05645 [NKOR_05670] | -
MNXR48203_i: L-glutamate-semialdehyde: NADP+ oxidoreductase(L-glutamyl-tRNA(Glu)-forming) | H(+) + NADPH + L-glutamyl-tRNA(Glu) <-> (S)-4-amino-5-oxopentanoic acid zwitterion + NADP(+) + tRNA(Glu) | intracellular | 1.2.1.70 | NKOR_RS01185 [NKOR_01170] or hemA [NKOR_02620] | -
MNXR55914_i: S-Adenosyl-L-methionine:uroporphyrin-III C-methyltransferase | H(+) + 2 H(+) + siroheme <-> Fe(2+) + sirohydrochlorin | intracellular | 4.99.1.4 | NKOR_RS02620 [NKOR_02625] | -
MNXR2250_i: Fe(II):oxygen oxidoreductase | 4 H(+) + 4 Fe(2+) + dioxygen <-> 4 Fe(3+) + 2 H2O | intracellular | 1.16.3.1 | NKOR_RS02945 [NKOR_02960] | -
MNXR32398_i: S-Adenosyl-L-methionine:uroporphyrin-III C-methyltransferase | H(+) + NADH(2-) + sirohydrochlorin <-> NAD(+) + dihydrosirohydrochlorin | intracellular | 1.3.1.76, 2.1.1.107 | NKOR_RS02620 [NKOR_02625] | -
MNXR32574_i: S-adenosyl-L-methionine:uroporphyrin-III C-methyltransferase | H(+) + 2 S-adenosyl-L-homocysteine + dihydrosirohydrochlorin <-> 2 S-adenosyl-L-methionine + uroporphyrinogen III(8-) | intracellular | 2.1.1.107 | cobA [NKOR_02530] | -
MNXR59918_i: S-adenosyl-L-methionine:cobalt-factor-II C20-methyltransferase | H(+) + S-adenosyl-L-homocysteine + cobalt-factor III <-> S-adenosyl-L-methionine + cobalt-sirohydrochlorin | intracellular | 2.1.1.151 | cobI [NKOR_00020] | -
MNXR30917_i: R05809 | S-adenosyl-L-homocysteine + cobalt-precorrin 4 <-> S-adenosyl-L-methionine + cobalt-precorrin 3 | intracellular | 2.1.1.131 | cobJ [NKOR_09310] | -
MNXR30918_i: cobalt-precorrin-4 methyltransferase | H(+) + S-adenosyl-L-homocysteine + cobalt-precorrin 5 <-> S-adenosyl-L-methionine + cobalt-precorrin 4 | intracellular | 2.1.1.133 | cobM [NKOR_00015] | -
MNXR60512_i: R07774 | CO(2) + S-adenosyl-L-homocysteine + cobalt-precorrin-7 <-> S-adenosyl-L-methionine + cobalt-dihydro-precorrin 6 | intracellular | 2.1.1.- | cbiE [NKOR_09590] | -
MNXR60513_i: S-adenosyl-L-methionine:precorrin-7 C15-methyltransferase (C-12-decarboxylating) | H(+) + S-adenosyl-L-homocysteine + cobalt-precorrin-8X <-> S-adenosyl-L-methionine + cobalt-precorrin-7 | intracellular | 2.1.1.196 | cbiT [NKOR_00025] | -
MNXR32098_i: S-adenosyl-L-methionine:precorrin-4 C20-methyltransferase | H(+) + precorrin-3A(7-) + S-adenosyl-L-homocysteine <-> S-adenosyl-L-methionine + dihydrosirohydrochlorin | intracellular | 2.1.1.130 | cobI [NKOR_00020] | -
MNXR4114_i: S-adenosyl-L-methionine:precorrin-3B C17-methyltransferase | 2 H(+) + precorrin-4(8-) + S-adenosyl-L-homocysteine <-> precorrin-3B(7-) + S-adenosyl-L-methionine | intracellular | 2.1.1.131 | cobJ [NKOR_09310] | -
MNXR4113_i: S-adenosyl-L-methionine:precorrin-4 C11 methyltransferase | H(+) + precorrin-5(8-) + S-adenosyl-L-homocysteine <-> precorrin-4(8-) + S-adenosyl-L-methionine | intracellular | 2.1.1.133 | cobM [NKOR_00015] | -
MNXR60511_i: S-adenosyl-L-methionine:cobalt-precorrin-5B (C1)-methyltransferase | 2 H(+) + S-adenosyl-L-homocysteine + cobalt-precorrin-6A <-> S-adenosyl-L-methionine + Cobalt-precorrin 5B | intracellular | 2.1.1.195 | NKOR_RS00160 [NKOR_00160] | -
MNXR60510_i: cobalt-precorrin 5A acylhydrolase | H(+) + acetaldehyde + Cobalt-precorrin 5B <-> 2 H(+) + H2O + cobalt-precorrin 5 | intracellular | 3.7.1.12 | NKOR_RS00155 [NKOR_00155] | -
MNXR32101_i: Precorrin 8X 11,12-methylmutase | H(+) + precorrin-8X(7-) <-> hydrogenobyrinate | intracellular | 5.4.1.2 | NKOR_RS00145 [NKOR_00145] | -
MNXR36169_i: R05224 | 2 H2O + 2 ATP + 2 L-glutamine zwitterion + hydrogenobyrinate <-> 2 H(+) + 2 ADP + 2 L-glutamate + 2 phosphate + hydrogenobyrinate a,c-diamide | intracellular | 6.3.5.9 | NKOR_RS00140 [NKOR_00140] | -
MNXR36227_i: cobyrinate:L-glutamine amido-ligase (ADP-forming) | 2 H(+) + 2 ADP + 2 L-glutamate + 2 phosphate + cob(II)yrinic acid a,c diamide(4-) <-> cob(II)yrinate(6-) + 2 H2O + 2 ATP + 2 L-glutamine zwitterion | intracellular | 6.3.5.11 | NKOR_RS00140 [NKOR_00140] | -
MNXR55166_i: R05814 | cob(II)yrinate(6-) <-> cobalt-precorrin-8X | intracellular | 5.4.1.2 | NKOR_RS00145 [NKOR_00145] | -
MNXR36170_i: R05225 | 4 H(+) + 4 ADP + adenosylcobyrate + 4 L-glutamate + 4 phosphate <-> adenosylcob(III)yrinate a,c-diamide + 4 H2O + 4 ATP + 4 L-glutamine zwitterion | intracellular | 6.3.5.10 | NKOR_RS08565 [NKOR_08615] | -
MNXR55175_i: ATP:cob(I)yrinic acid-a,c-diamide Cobeta-adenosyltransferase | H(+) + ATP + Cob(I)yrinate a,c diamide <-> adenosylcob(III)yrinate a,c-diamide + triphosphate(4-) | intracellular | 2.5.1.17 | cobO [NKOR_00135] | -
MNXR1053_i: ATP:cobinamide Cobeta-adenosyltransferase | H(+) + cob(I)inamide + ATP <-> triphosphate(4-) + adenosylcobinamide | intracellular | 2.5.1.17 | cobO [NKOR_00135] | -
MNXR5061_i: L-threonine-O-3-phosphate carboxy-lyase | H(+) + O-phosphonato-L-threonine(2-) <-> CO(2) + (R)-1-ammoniopropan-2-yl phosphate(1-) | intracellular | 4.1.1.81 | NKOR_RS08570 [NKOR_08620] | -
MNXR496_i: R05223 | H(+) + GMP(3-) + adenosylcobalamin <-> adenosylcobinamide-GDP + alpha-ribazole | intracellular | 2.7.8.26 | cobS [NKOR_08600] | -

Genes: NKOR_RS06855, cyoE, NKOR_RS02945, NKOR_RS02525, cobA, hemC, hemB, hemL, NKOR_RS05645, NKOR_RS01185, hemA, NKOR_RS02620, cobI, cobJ, cobM, cbiE, cbiT, NKOR_RS00145, NKOR_RS00140, cobO, NKOR_RS08565, NKOR_RS08570, cobS, NKOR_RS00725, NKOR_RS00155, NKOR_RS00160